# Vitamin digestion and absorption - Aphis gossypii (cotton aphid)
KEGG pathway ags04977
Organism: Aphis gossypii (cotton aphid) (Eukaryotes > Animals > Insects > other Insecta)
The steps and any description are KEGG's general ones. This genome's genes are matched to them by orthology.
Class: Organismal Systems > Digestive system

[Interactions and regulation (reference wiring, genes placed by orthology)]
  114125389 [CUBN]/114125390 [CUBN] binds 114128742 [AMN]/126555544 [AMN].
  Cyanocobalamin/Methylcobalamin/Cobamide coenzyme binds 114125389 [CUBN]/114125390 [CUBN].

[Genes]
  114125389: LOW QUALITY PROTEIN: cubilin-like [K14616]
  114125390: cubilin [K14616]
  114128742: protein amnionless isoform X1 [K18259]
  126555544: protein amnionless-like isoform X1 [K18259]
  MRP (114127472): multidrug resistance-associated protein 1 isoform X1 [K05665; EC 7.6.2.3]
  114121300: thiamine transporter 1-like [K14610]
  114122123: folate transporter 1-like [K14610]
  114122188: thiamine transporter 2-like [K14610]
  114123704: uncharacterized protein LOC114123704 [K14610]
  114123705: thiamine transporter 1-like isoform X1 [K14610]
  114123981: thiamine transporter 2-like isoform X1 [K14610]
  114127689: folate transporter 1-like [K14610]
  114128979: thiamine transporter 2-like isoform X1 [K14610]
  114129660: thiamine transporter 2-like [K14610]
  114129661: thiamine transporter 1-like isoform X1 [K14610]
  114130455: thiamine transporter 1-like [K14610]
  114130664: folate transporter 1-like isoform X1 [K14610]
  114132343: thiamine transporter 1-like [K14610]
  126550016: thiamine transporter 1-like isoform X1 [K14610]
  114125116: solute carrier family 52, riboflavin transporter, member 3-A isoform X1 [K14620]
  114131728: solute carrier family 23 member 2 isoform X1 [K14611]
  114124757: proton-coupled folate transporter-like isoform X1 [K14613]
  114124768: proton-coupled folate transporter-like isoform X1 [K14613]
  114119791: protein croquemort-like isoform X1 [K13885]
  114124524: scavenger receptor class B member 1-like isoform X2 [K13885]
  dsb (114126713): scavenger receptor class B member 1 [K13885]
  114127890: scavenger receptor class B member 1-like isoform X1 [K13885]
  114128915: scavenger receptor class B member 1 isoform X4 [K13885]
  114129494: scavenger receptor class B member 1-like [K13885]
  114131055: lysosome membrane protein 2-like [K13885]
  114132782: scavenger receptor class B member 1-like [K13885]
  126555608: scavenger receptor class B member 1-like [K13885]
  114123293: pancreatic triacylglycerol lipase-like [K14073; EC 3.1.1.3]
  114125226: pancreatic triacylglycerol lipase-like [K14073; EC 3.1.1.3]
  114126423: pancreatic triacylglycerol lipase [K14073; EC 3.1.1.3]
  114124501: phospholipase B1, membrane-associated-like [K14621; EC 3.1.1.4, 3.1.1.5]
